LPS core biosynthesis in Salegentibacter agarivorans

Class: Bacterial outer membrane biogenesis. Proteins placed by automatic annotation (unreviewed entries).

Member: lipid IVA 3-deoxy-D-manno-octulosonic acid transferase (EC 2.4.99.12). Genes: SAMN04488033_10319 (A0A1I2KFH6)
  lipid IVA (E. coli) + CMP-3-deoxy-beta-D-manno-octulosonate = alpha-Kdo-(2->6)-lipid IVA (E. coli) + CMP + H(+) [RHEA:28066]
